# External stimuli response > pathogen > defense mechanisms > systemic acquired resistance (SAR) > regulatory protein (SNI1)

Organism: Brassica oleracea
Source: MapMan bin assignment (PLAZA 5.0)

Genes assigned to this bin (1):
- BolC1t01214H

Identifier: 26.9.3.1.3
Parent bin: External stimuli response > pathogen > defense mechanisms > systemic acquired resistance (SAR)
